Organism: Sediminispirochaeta smaragdinae DSM 11293, genome GCF_000143985.1 (Spirochaetota); 9 of 16 orthologous groups of one pathway present.

- GltA, Citrate synthase (COG0372; EC 2.3.3.16): SPIRS_RS12820 (WP_013255112.1, 450 aa), SPIRS_RS16820 (WP_013255887.1, 243 aa)
  oxaloacetate + acetyl-CoA + H2O = citrate + CoA + H(+)
- AcnA, Aconitase A (COG1048; EC 4.2.1.3): SPIRS_RS11865 (WP_013254929.1, 648 aa)
  citrate = D-threo-isocitrate
- Icd, Isocitrate dehydrogenase (COG0538; EC 1.1.1.42): SPIRS_RS14425 (WP_013255418.1, 404 aa)
  D-threo-isocitrate + NADP(+) = 2-oxoglutarate + CO2 + NADPH
- LeuB, Isocitrate dehydrogenase (COG0473; EC 1.1.1.42): SPIRS_RS08150 (WP_013254203.1, 353 aa), SPIRS_RS16560 (WP_013255837.1, 362 aa)
  D-threo-isocitrate + NADP(+) = 2-oxoglutarate + CO2 + NADPH
- SucD, Succinyl-CoA synthetase, alpha subunit (COG0074; EC 6.2.1.5): SPIRS_RS12965 (WP_171814770.1, 481 aa)
  succinate + ATP + CoA = succinyl-CoA + ADP + phosphate
- SdhA, Succinate dehydrogenase, flavoprotein subunit (COG1053; EC 1.3.5.1): SPIRS_RS00545 (WP_013252730.1, 666 aa), SPIRS_RS01200 (WP_013252858.1, 644 aa), SPIRS_RS01410 (WP_013252899.1, 510 aa), SPIRS_RS04290 (WP_013253449.1, 621 aa), SPIRS_RS04295 (WP_013253450.1, 633 aa), SPIRS_RS04340 (WP_013253459.1, 738 aa), SPIRS_RS06205 (WP_013253824.1, 778 aa), SPIRS_RS16795 (WP_013255882.1, 593 aa), SPIRS_RS18185 (WP_013256151.1, 472 aa), SPIRS_RS18200 (WP_013256154.1, 578 aa), SPIRS_RS21575 (WP_013256818.1, 740 aa)
  a quinone + succinate = fumarate + a quinol
- SdhB/FrdB, Succinate dehydrogenase, Fe-S protein subunit (COG0479; EC 1.3.5.1): SPIRS_RS20230 (WP_013256556.1, 216 aa)
  a quinone + succinate = fumarate + a quinol
- FumC, Fumarase hydratase, class II (COG0114; EC 4.2.1.2): SPIRS_RS07310 (WP_013254039.1, 466 aa)
  (S)-malate = fumarate + H2O
- AllD, Malate dehydrogenase (COG2055; EC 1.1.1.37): SPIRS_RS12935 (WP_013255132.1, 342 aa)
  (S)-malate + NAD(+) = oxaloacetate + NADH + H(+)
Not found in this genome: AcnB (COG1049), IcdM (COG2838), SucA (COG0567), SucC (COG0045), TtdA (COG1951), FumA (COG1838), Mdh (COG0039)

Pathway or system: TCA cycle.
